9785 (GEMsforTrophicLevels): Bile acid recycling
Organism: Loxodonta africana
33 reactions and 16 genes.

1. Steryl-Sulfatase, EC 3.1.6.2
   H2O + sulfoglycolithocholate → glycolithocholate + H+ + sulfate  (cytosol)
   Genes: ENSLAFG00000015149
   Evidence: PMID 1606923, 10049998

2. HMR_1848, EC 6.2.1.7
   AMP + choloyl-CoA + PPi ⇌ ATP + cholate + CoA  (endoplasmic reticulum)
   Genes: SLC27A5 or SLC27A2
   Evidence: PMID 10749848, 10884298, 438652

3. HMR_1875
   cholate [extracellular] + GSH [cytosol] + HCO3- [cytosol] ⇌ cholate [cytosol] + GSH [extracellular] + HCO3- [extracellular]
   Genes: SLC7A9 or SLCO1A2 or LOC100664997
   Evidence: PMID 11076394, 11076396, 14579113

4. HMR_1880
   cholate [extracellular] + glutathionyl-leukotriene C4 [cytosol] + HCO3- [cytosol] ⇌ cholate [cytosol] + glutathionyl-leukotriene C4 [extracellular] + HCO3- [extracellular]
   Genes: SLC7A9 or SLCO1A2 or LOC100664997
   Evidence: PMID 11076394, 11076396, 14579113

5. HMR_1881
   cholate [extracellular] + HCO3- [cytosol] + S-glutathionyl-2-4-dinitrobenzene [cytosol] ⇌ cholate [cytosol] + HCO3- [extracellular] + S-glutathionyl-2-4-dinitrobenzene [extracellular]
   Genes: SLC7A9 or SLCO1A2 or LOC100664997
   Evidence: PMID 11076394, 11076396, 14579113

6. HMR_1882
   cholate [extracellular] + HCO3- [cytosol] + S-glutathionyl-ethacrynic acid [cytosol] ⇌ cholate [cytosol] + HCO3- [extracellular] + S-glutathionyl-ethacrynic acid [extracellular]
   Genes: SLC7A9 or SLCO1A2 or LOC100664997
   Evidence: PMID 11076394, 11076396, 14579113

7. HMR_1876
   glycocholate [extracellular] + GSH [cytosol] + HCO3- [cytosol] ⇌ glycocholate [cytosol] + GSH [extracellular] + HCO3- [extracellular]
   Genes: SLC7A9 or SLCO1A2 or LOC100664997
   Evidence: PMID 11076394, 11076396, 14579113

8. HMR_1868
   ATP [cytosol] + glycocholate [cytosol] + H2O [cytosol] → ADP [cytosol] + glycocholate [extracellular] + H+ [cytosol] + Pi [cytosol]
   Genes: ABCC11 or ABCB11 or ABCC3 or SLC51A or ABCC4 or SLC51B
   Evidence: PMID 12663868, 17404808, 11076396

9. HMR_1862
   glycocholate [extracellular] + Na+ [extracellular] → glycocholate [cytosol] + Na+ [cytosol]
   Genes: SLC10A2 or SLC10A1
   Evidence: PMID 15297262

10. HMR_1883
   glutathionyl-leukotriene C4 [cytosol] + glycocholate [extracellular] + HCO3- [cytosol] ⇌ glutathionyl-leukotriene C4 [extracellular] + glycocholate [cytosol] + HCO3- [extracellular]
   Genes: SLC7A9 or SLCO1A2 or LOC100664997
   Evidence: PMID 11076394, 11076396, 14579113

11. HMR_1886
   chenodiol [extracellular] + glutathionyl-leukotriene C4 [cytosol] + HCO3- [cytosol] ⇌ chenodiol [cytosol] + glutathionyl-leukotriene C4 [extracellular] + HCO3- [extracellular]
   Genes: SLC7A9 or SLCO1A2 or LOC100664997
   Evidence: PMID 11076394, 11076396, 14579113

12. HMR_1853
   ATP [cytosol] + chenodiol [cytosol] + H2O [cytosol] → ADP [cytosol] + chenodiol [extracellular] + H+ [cytosol] + Pi [cytosol]
   Genes: ABCC1 or ABCC2
   Evidence: PMID 14716480, 15209530, 15297262

13. HMR_1864
   chenodiol [extracellular] + 2 Na+ [extracellular] → chenodiol [cytosol] + 2 Na+ [cytosol]
   Genes: SLC10A2 or SLC10A1
   Evidence: PMID 11076396, 11819755, 17404808, 6384004

14. HMR_1887
   chenodiol [extracellular] + HCO3- [cytosol] + S-glutathionyl-2-4-dinitrobenzene [cytosol] ⇌ chenodiol [cytosol] + HCO3- [extracellular] + S-glutathionyl-2-4-dinitrobenzene [extracellular]
   Genes: SLC7A9 or SLCO1A2 or LOC100664997
   Evidence: PMID 11076394, 11076396, 14579113

15. HMR_1888
   chenodiol [extracellular] + HCO3- [cytosol] + S-glutathionyl-ethacrynic acid [cytosol] ⇌ chenodiol [cytosol] + HCO3- [extracellular] + S-glutathionyl-ethacrynic acid [extracellular]
   Genes: SLC7A9 or SLCO1A2 or LOC100664997
   Evidence: PMID 11076394, 11076396, 14579113

16. HMR_1877
   GSH [cytosol] + HCO3- [cytosol] + taurocholate [extracellular] ⇌ GSH [extracellular] + HCO3- [extracellular] + taurocholate [cytosol]
   Genes: SLC7A9 or SLCO1A2 or LOC100664997
   Evidence: PMID 11076394, 11076396, 14579113

17. HMR_1879
   GSH [cytosol] + HCO3- [cytosol] + taurochenodeoxycholate [extracellular] ⇌ GSH [extracellular] + HCO3- [extracellular] + taurochenodeoxycholate [cytosol]
   Genes: SLC7A9 or SLCO1A2 or LOC100664997
   Evidence: PMID 11076394, 11076396, 14579113

18. HMR_1884
   glycocholate [extracellular] + HCO3- [cytosol] + S-glutathionyl-2-4-dinitrobenzene [cytosol] ⇌ glycocholate [cytosol] + HCO3- [extracellular] + S-glutathionyl-2-4-dinitrobenzene [extracellular]
   Genes: SLC7A9 or SLCO1A2 or LOC100664997
   Evidence: PMID 11076394, 11076396, 14579113

19. HMR_1885
   glycocholate [extracellular] + HCO3- [cytosol] + S-glutathionyl-ethacrynic acid [cytosol] ⇌ glycocholate [cytosol] + HCO3- [extracellular] + S-glutathionyl-ethacrynic acid [extracellular]
   Genes: SLC7A9 or SLCO1A2 or LOC100664997
   Evidence: PMID 11076394, 11076396, 14579113

20. HMR_1889
   glutathionyl-leukotriene C4 [cytosol] + HCO3- [cytosol] + taurocholate [extracellular] ⇌ glutathionyl-leukotriene C4 [extracellular] + HCO3- [extracellular] + taurocholate [cytosol]
   Genes: SLC7A9 or SLCO1A2 or LOC100664997
   Evidence: PMID 11076394, 11076396, 14579113

21. HMR_1892
   glutathionyl-leukotriene C4 [cytosol] + HCO3- [cytosol] + taurochenodeoxycholate [extracellular] ⇌ glutathionyl-leukotriene C4 [extracellular] + HCO3- [extracellular] + taurochenodeoxycholate [cytosol]
   Genes: SLC7A9 or SLCO1A2 or LOC100664997
   Evidence: PMID 11076394, 11076396, 14579113

22. HMR_1890
   HCO3- [cytosol] + S-glutathionyl-2-4-dinitrobenzene [cytosol] + taurocholate [extracellular] ⇌ HCO3- [extracellular] + S-glutathionyl-2-4-dinitrobenzene [extracellular] + taurocholate [cytosol]
   Genes: SLC7A9 or SLCO1A2 or LOC100664997
   Evidence: PMID 11076394, 11076396, 14579113

23. HMR_1891
   HCO3- [cytosol] + S-glutathionyl-ethacrynic acid [cytosol] + taurocholate [extracellular] ⇌ HCO3- [extracellular] + S-glutathionyl-ethacrynic acid [extracellular] + taurocholate [cytosol]
   Genes: SLC7A9 or SLCO1A2 or LOC100664997
   Evidence: PMID 11076394, 11076396, 14579113

24. HMR_1893
   HCO3- [cytosol] + S-glutathionyl-2-4-dinitrobenzene [cytosol] + taurochenodeoxycholate [extracellular] ⇌ HCO3- [extracellular] + S-glutathionyl-2-4-dinitrobenzene [extracellular] + taurochenodeoxycholate [cytosol]
   Genes: SLC7A9 or SLCO1A2 or LOC100664997
   Evidence: PMID 11076394, 11076396, 14579113

25. HMR_1894
   HCO3- [cytosol] + S-glutathionyl-ethacrynic acid [cytosol] + taurochenodeoxycholate [extracellular] ⇌ HCO3- [extracellular] + S-glutathionyl-ethacrynic acid [extracellular] + taurochenodeoxycholate [cytosol]
   Genes: SLC7A9 or SLCO1A2 or LOC100664997
   Evidence: PMID 11076394, 11076396, 14579113

26. HMR_1872
   ATP [cytosol] + H2O [cytosol] + taurochenodeoxycholate [cytosol] → ADP [cytosol] + H+ [cytosol] + Pi [cytosol] + taurochenodeoxycholate [extracellular]
   Genes: ABCB11 or ABCC3 or ABCC1 or SLC51A or ABCC4 or SLC51B
   Evidence: PMID 12663868, 17404808, 11076396

27. HMR_1866
   2 Na+ [extracellular] + taurochenodeoxycholate [extracellular] → 2 Na+ [cytosol] + taurochenodeoxycholate [cytosol]
   Genes: SLC10A2 or SLC10A1
   Evidence: PMID 11076396, 11819755, 17404808, 6384004

28. HMR_1870
   ATP [cytosol] + H2O [cytosol] + taurocholate [cytosol] → ADP [cytosol] + H+ [cytosol] + Pi [cytosol] + taurocholate [extracellular]
   Genes: ABCC11 or ABCB11 or ABCC3 or SLC51A or ABCC4 or SLC51B
   Evidence: PMID 12663868, 17404808, 11076396

29. HMR_1865
   2 Na+ [extracellular] + taurocholate [extracellular] → 2 Na+ [cytosol] + taurocholate [cytosol]
   Genes: SLC10A2 or SLC10A1
   Evidence: PMID 11076396, 11819755, 17404808, 6384004

30. HMR_1863
   glycocholate [extracellular] + 2 Na+ [extracellular] → glycocholate [cytosol] + 2 Na+ [cytosol]
   Genes: SLC10A2 or SLC10A1
   Evidence: PMID 11076396, 11819755, 17404808, 6384004

31. HMR_1896
   ATP [cytosol] + bilirubin-bisglucuronoside [cytosol] + H2O [cytosol] → ADP [cytosol] + bilirubin-bisglucuronoside [extracellular] + H+ [cytosol] + Pi [cytosol]
   Genes: ABCC3 or ABCC1 or ABCC2
   Evidence: PMID 16983557, 16847695

32. HMR_1867
   glycochenodeoxycholate [extracellular] + 2 Na+ [extracellular] → glycochenodeoxycholate [cytosol] + 2 Na+ [cytosol]
   Genes: SLC10A2 or SLC10A1
   Evidence: PMID 11076396, 11819755, 17404808, 6384004

33. HMR_1874
   ATP [cytosol] + glycochenodeoxycholate [cytosol] + H2O [cytosol] → ADP [cytosol] + glycochenodeoxycholate [extracellular] + H+ [cytosol] + Pi [cytosol]
   Genes: ABCB11 or ABCC3 or SLC51A or ABCC4 or SLC51B
   Evidence: PMID 12663868, 17404808, 11076396